One subsystem of EMBL GEMs Enterovibrio nigricans DSM 22720, a genome-scale metabolic model of Enterovibrio nigricans DSM 22720: 206 reactions and 20 genes (part 1 of 2).
The model file names no subsystems; reactions are grouped by the subsystem or pathway that their identifiers have in BiGG, VMH, KEGG or MetaCyc, so a group may be only a fragment of its pathway.

reaction | equation | compartment | EC | gene rule | PMID
Acyl-(acyl carrier protein):phosphate acyltransferase (C12:0) | Dodecanoyl-ACP (n-C12:0ACP) + H+ + Phosphate → Acyl carrier protein + Dodecanoly-phosphate (n-C12:0) | cytosol | - | WP_007467184.1 and WP_078753564.1 | -
Acyl-phosphate:glycerol-3-phosphate acyltransferase (C12:0) | Dodecanoly-phosphate (n-C12:0) + Glycerol 3-phosphate → 1-dodecanoyl-sn-glycerol 3-phosphate + H+ + Phosphate | cytosol | - | WP_078752507.1 | -
1-tetradecanoyl-sn-glycerol 3-phosphate O-acyltransferase (n-C12:0) | 1-dodecanoyl-sn-glycerol 3-phosphate + Dodecanoyl-ACP (n-C12:0ACP) → Acyl carrier protein + 1,2-didodecanoyl-sn-glycerol 3-phosphate | cytosol | 2.3.1.51 | WP_078752528.1 | -
CDP-diacylglycerol synthetase (n-C12:0) | CTP + H+ + 1,2-didodecanoyl-sn-glycerol 3-phosphate → CDP-1,2-didodecanoylglycerol + Diphosphate | cytosol | 2.7.7.41 | WP_078751755.1 | -
Phosphatidylglycerol synthase (n-C12:0) | CDP-1,2-didodecanoylglycerol + Glycerol 3-phosphate → CMP + H+ + Phosphatidylglycerophosphate (didodecanoyl, n-C12:0) | cytosol | 2.7.8.5 | WP_078753085.1 | -
Phosphatidylglycerol phosphate phosphatase (n-C14:0) | H2O + Phosphatidylglycerophosphate (didodecanoyl, n-C12:0) → Phosphatidylglycerol (didodecanoyl, n-C12:0) + Phosphate | cytosol | 3.1.3.27 | WP_078751139.1 | -
Phosphatidylserine syntase (n-C12:0) | CDP-1,2-didodecanoylglycerol + L-Serine → CMP + H+ + Phosphatidylserine (didodecanoyl, n-C12:0) | cytosol | 2.7.8.8 | WP_078754555.1 | -
Phosphatidylserine decarboxylase (n-C12:0) | H+ + Phosphatidylserine (didodecanoyl, n-C12:0) → CO2 + Phosphatidylethanolamine (didodecanoyl, n-C12:0) | cytosol | 4.1.1.65 | WP_078752803.1 | -
Phosphatidate phosphatase (n-C12:0) | H2O + 1,2-didodecanoyl-sn-glycerol 3-phosphate → 1,2-Diacyl-sn-glycerol (didodecanoyl, n-C12:0) + Phosphate | cytosol | - | - | -
Diacylglycerol kinase (n-C12:0) | 1,2-Diacyl-sn-glycerol (didodecanoyl, n-C12:0) + ATP → ADP + H+ + 1,2-didodecanoyl-sn-glycerol 3-phosphate | cytosol | - | WP_078753324.1 | -
Acylphosphatase (C12:0) | Dodecanoly-phosphate (n-C12:0) + H2O → Dodecanoate (n-C12:0) + 2 H+ + Phosphate | cytosol | - | WP_078752068.1 | -
2-acyl-glycerophospho-ethanolamine acyltransferase (n-C12:0) | 2-Acyl-sn-glycero-3-phosphoethanolamine (n-C12:0) + ATP + Dodecanoate (n-C12:0) → AMP + Phosphatidylethanolamine (didodecanoyl, n-C12:0) + Diphosphate | cytosol | - | WP_078752720.1 | -
2-acyl-glycerophospho-glycerol acyltransferase (n-C12:0) | 2-Acyl-sn-glycero-3-phosphoglycerol (n-C12:0) + ATP + Dodecanoate (n-C12:0) → AMP + Phosphatidylglycerol (didodecanoyl, n-C12:0) + Diphosphate | cytosol | - | WP_078752720.1 | -
Acyl-(acyl carrier protein):phosphate acyltransferase (C14:0) | H+ + Myristoyl-ACP (n-C14:0ACP) + Phosphate → Acyl carrier protein + Tetradecanoyl-phosphate (n-C14:0) | cytosol | - | WP_007467184.1 and WP_078753564.1 | -
Acyl-phosphate:glycerol-3-phosphate acyltransferase (C14:0) | Glycerol 3-phosphate + Tetradecanoyl-phosphate (n-C14:0) → 1-tetradecanoyl-sn-glycerol 3-phosphate + H+ + Phosphate | cytosol | - | WP_078752507.1 | -
1-tetradecanoyl-sn-glycerol 3-phosphate O-acyltransferase (n-C14:0) | 1-tetradecanoyl-sn-glycerol 3-phosphate + Myristoyl-ACP (n-C14:0ACP) → Acyl carrier protein + 1,2-ditetradecanoyl-sn-glycerol 3-phosphate | cytosol | 2.3.1.51 | WP_078752528.1 | -
CDP-diacylglycerol synthetase (n-C14:0) | CTP + H+ + 1,2-ditetradecanoyl-sn-glycerol 3-phosphate → CDP-1,2-ditetradecanoylglycerol + Diphosphate | cytosol | 2.7.7.41 | WP_078751755.1 | -
Phosphatidylglycerol synthase (n-C14:0) | CDP-1,2-ditetradecanoylglycerol + Glycerol 3-phosphate → CMP + H+ + Phosphatidylglycerophosphate (ditetradecanoyl, n-C14:0) | cytosol | - | WP_078753085.1 | -
Phosphatidylglycerol phosphate phosphatase (n-C14:0) | H2O + Phosphatidylglycerophosphate (ditetradecanoyl, n-C14:0) → Phosphatidylglycerol (ditetradecanoyl, n-C14:0) + Phosphate | cytosol | - | WP_078751139.1 | -
Phosphatidylserine syntase (n-C14:0) | CDP-1,2-ditetradecanoylglycerol + L-Serine → CMP + H+ + Phosphatidylserine (ditetradecanoyl, n-C14:0) | cytosol | - | WP_078754555.1 | -
Phosphatidylserine decarboxylase (n-C14:0) | H+ + Phosphatidylserine (ditetradecanoyl, n-C14:0) → CO2 + Phosphatidylethanolamine (ditetradecanoyl, n-C14:0) | cytosol | - | WP_078752803.1 | -
Phosphatidate phosphatase (n-C14:0) | H2O + 1,2-ditetradecanoyl-sn-glycerol 3-phosphate → 1,2-Diacyl-sn-glycerol (ditetradecanoyl, n-C14:0) + Phosphate | cytosol | - | - | -
Diacylglycerol kinase (n-C14:0) | 1,2-Diacyl-sn-glycerol (ditetradecanoyl, n-C14:0) + ATP → ADP + H+ + 1,2-ditetradecanoyl-sn-glycerol 3-phosphate | cytosol | - | WP_078753324.1 | -
Acylphosphatase (C14:0) | H2O + Tetradecanoyl-phosphate (n-C14:0) → 2 H+ + Phosphate + Tetradecanoate (n-C14:0) | cytosol | - | WP_078752068.1 | -
2-acyl-glycerophospho-ethanolamine acyltransferase (n-C14:0) | 2-Acyl-sn-glycero-3-phosphoethanolamine (n-C14:0) + ATP + Tetradecanoate (n-C14:0) → AMP + Phosphatidylethanolamine (ditetradecanoyl, n-C14:0) + Diphosphate | cytosol | - | WP_078752720.1 | -
2-acyl-glycerophospho-glycerol acyltransferase (n-C14:0) | 2-Acyl-sn-glycero-3-phosphoglycerol (n-C14:0) + ATP + Tetradecanoate (n-C14:0) → AMP + Phosphatidylglycerol (ditetradecanoyl, n-C14:0) + Diphosphate | cytosol | - | WP_078752720.1 | -
Acyl-(acyl carrier protein):phosphate acyltransferase (C14:1) | H+ + Phosphate + Cis-tetradec-7-enoyl-[acyl-carrier protein] (n-C14:1) → Acyl carrier protein + Tetradecanoyl-phosphate (n-C14:1) | cytosol | - | WP_007467184.1 and WP_078753564.1 | -
Acyl-phosphate:glycerol-3-phosphate acyltransferase (C14:1) | Glycerol 3-phosphate + Tetradecanoyl-phosphate (n-C14:1) → 1-tetradec-7-enoyl-sn-glycerol 3-phosphate + H+ + Phosphate | cytosol | - | WP_078752507.1 | -
1-tetradec-7-enoyl-sn-glycerol 3-phosphate O-acyltransferase (n-C14:1) | 1-tetradec-7-enoyl-sn-glycerol 3-phosphate + Cis-tetradec-7-enoyl-[acyl-carrier protein] (n-C14:1) → Acyl carrier protein + 1,2-ditetradec-7-enoyl-sn-glycerol 3-phosphate | cytosol | 2.3.1.51 | WP_078752528.1 | -
CDP-diacylglycerol synthetase (n-C14:1) | CTP + H+ + 1,2-ditetradec-7-enoyl-sn-glycerol 3-phosphate → CDP-1,2-ditetradec-7-enoylglycerol + Diphosphate | cytosol | 2.7.7.41 | WP_078751755.1 | -
Phosphatidylglycerol synthase (n-C14:1) | CDP-1,2-ditetradec-7-enoylglycerol + Glycerol 3-phosphate → CMP + H+ + Phosphatidylglycerophosphate (ditetradec-7-enoyl, n-C14:1) | cytosol | - | WP_078753085.1 | -
Phosphatidylglycerol phosphate phosphatase (n-C14:1) | H2O + Phosphatidylglycerophosphate (ditetradec-7-enoyl, n-C14:1) → Phosphatidylglycerol (ditetradec-7-enoyl, n-C14:1) + Phosphate | cytosol | - | WP_078751139.1 | -
Phosphatidylserine syntase (n-C14:1) | CDP-1,2-ditetradec-7-enoylglycerol + L-Serine → CMP + H+ + Phosphatidylserine (ditetradec-7-enoyl, n-C14:1) | cytosol | - | WP_078754555.1 | -
Phosphatidylserine decarboxylase (n-C14:1) | H+ + Phosphatidylserine (ditetradec-7-enoyl, n-C14:1) → CO2 + Phosphatidylethanolamine (ditetradec-7-enoyl, n-C14:1) | cytosol | - | WP_078752803.1 | -
Phosphatidate phosphatase (n-C14:1) | H2O + 1,2-ditetradec-7-enoyl-sn-glycerol 3-phosphate → 1,2-Diacyl-sn-glycerol (ditetradec-7-enoyl, n-C14:1) + Phosphate | cytosol | - | - | -
Diacylglycerol kinase (n-C14:1) | 1,2-Diacyl-sn-glycerol (ditetradec-7-enoyl, n-C14:1) + ATP → ADP + H+ + 1,2-ditetradec-7-enoyl-sn-glycerol 3-phosphate | cytosol | - | WP_078753324.1 | -
Acylphosphatase (C14:1) | H2O + Tetradecanoyl-phosphate (n-C14:1) → 2 H+ + Phosphate + Tetradecenoate (n-C14:1) | cytosol | - | WP_078752068.1 | -
2-acyl-glycerophospho-ethanolamine acyltransferase (n-C14:1) | 2-Acyl-sn-glycero-3-phosphoethanolamine (n-C14:1) + ATP + Tetradecenoate (n-C14:1) → AMP + Phosphatidylethanolamine (ditetradec-7-enoyl, n-C14:1) + Diphosphate | cytosol | - | WP_078752720.1 | -
2-acyl-glycerophospho-glycerol acyltransferase (n-C14:1) | 2-Acyl-sn-glycero-3-phosphoglycerol (n-C14:1) + ATP + Tetradecenoate (n-C14:1) → AMP + Phosphatidylglycerol (ditetradec-7-enoyl, n-C14:1) + Diphosphate | cytosol | - | WP_078752720.1 | -
Acyl-(acyl carrier protein):phosphate acyltransferase (C16:0) | H+ + Palmitoyl-ACP (n-C16:0ACP) + Phosphate → Acyl carrier protein + Hexadecanoyl-phosphate (n-C16:0) | cytosol | - | WP_007467184.1 and WP_078753564.1 | -
Acyl-phosphate:glycerol-3-phosphate acyltransferase (C16:0) | Glycerol 3-phosphate + Hexadecanoyl-phosphate (n-C16:0) → 1-hexadecanoyl-sn-glycerol 3-phosphate + H+ + Phosphate | cytosol | - | WP_078752507.1 | -
1-hexadecanoyl-sn-glycerol 3-phosphate O-acyltransferase (n-C16:0) | 1-hexadecanoyl-sn-glycerol 3-phosphate + Palmitoyl-ACP (n-C16:0ACP) → Acyl carrier protein + 1,2-dihexadecanoyl-sn-glycerol 3-phosphate | cytosol | 2.3.1.51 | WP_078752528.1 | -
CDP-diacylglycerol synthetase (n-C16:0) | CTP + H+ + 1,2-dihexadecanoyl-sn-glycerol 3-phosphate → CDP-1,2-dihexadecanoylglycerol + Diphosphate | cytosol | 2.7.7.41 | WP_078751755.1 | -
CDPPT160 | CDP-1,2-dihexadecanoylglycerol + Myo-Inositol → CMP + H+ + Phosphatidyl 1D myo inositol | cytosol | - | - | -
Phosphatidylglycerol synthase (n-C16:0) | CDP-1,2-dihexadecanoylglycerol + Glycerol 3-phosphate → CMP + H+ + Phosphatidylglycerophosphate (dihexadecanoyl, n-C16:0) | cytosol | 2.7.8.5 | WP_078753085.1 | -
Phosphatidylglycerol phosphate phosphatase (n-C16:0) | H2O + Phosphatidylglycerophosphate (dihexadecanoyl, n-C16:0) → Phosphatidylglycerol (dihexadecanoyl, n-C16:0) + Phosphate | cytosol | 3.1.3.27 | WP_078751139.1 | -
Phosphatidylserine syntase (n-C16:0) | CDP-1,2-dihexadecanoylglycerol + L-Serine → CMP + H+ + Phosphatidylserine (dihexadecanoyl, n-C16:0) | cytosol | 2.7.8.8 | WP_078754555.1 | -
Phosphatidylserine decarboxylase (n-C16:0) | H+ + Phosphatidylserine (dihexadecanoyl, n-C16:0) → CO2 + Phosphatidylethanolamine (dihexadecanoyl, n-C16:0) | cytosol | 4.1.1.65 | WP_078752803.1 | -
Acylphosphatase (C16:0) | H2O + Hexadecanoyl-phosphate (n-C16:0) → 2 H+ + Hexadecanoate (n-C16:0) + Phosphate | cytosol | - | WP_078752068.1 | -
2-acyl-glycerophospho-ethanolamine acyltransferase (n-C16:0) | 2-Acyl-sn-glycero-3-phosphoethanolamine (n-C16:0) + ATP + Hexadecanoate (n-C16:0) → AMP + Phosphatidylethanolamine (dihexadecanoyl, n-C16:0) + Diphosphate | cytosol | 2.3.1.40 | WP_078752720.1 | -
2-acyl-glycerophospho-glycerol acyltransferase (n-C16:0) | 2-Acyl-sn-glycero-3-phosphoglycerol (n-C16:0) + ATP + Hexadecanoate (n-C16:0) → AMP + Phosphatidylglycerol (dihexadecanoyl, n-C16:0) + Diphosphate | cytosol | - | WP_078752720.1 | -
Acyl-(acyl carrier protein):phosphate acyltransferase (C16:1) | H+ + Cis-hexadec-9-enoyl-[acyl-carrier protein] (n-C16:1) + Phosphate → Acyl carrier protein + Hexadecanoyl-phosphate (n-C16:1) | cytosol | - | WP_007467184.1 and WP_078753564.1 | -
Acyl-phosphate:glycerol-3-phosphate acyltransferase (C16:1) | Glycerol 3-phosphate + Hexadecanoyl-phosphate (n-C16:1) → 1-hexadec-9-enoyl-sn-glycerol 3-phosphate + H+ + Phosphate | cytosol | - | WP_078752507.1 | -
1-hexadec-7-enoyl-sn-glycerol 3-phosphate O-acyltransferase (n-C16:1) | 1-hexadec-9-enoyl-sn-glycerol 3-phosphate + Cis-hexadec-9-enoyl-[acyl-carrier protein] (n-C16:1) → Acyl carrier protein + 1,2-dihexadec-9-enoyl-sn-glycerol 3-phosphate | cytosol | 2.3.1.51 | WP_078752528.1 | -
CDP-diacylglycerol synthetase (n-C16:1) | CTP + H+ + 1,2-dihexadec-9-enoyl-sn-glycerol 3-phosphate → CDP-1,2-dihexadec-9-enoylglycerol + Diphosphate | cytosol | 2.7.7.41 | WP_078751755.1 | -
Phosphatidylglycerol synthase (n-C16:1) | CDP-1,2-dihexadec-9-enoylglycerol + Glycerol 3-phosphate → CMP + H+ + Phosphatidylglycerophosphate (dihexadec-9-enoyl, n-C16:1) | cytosol | 2.7.8.5 | WP_078753085.1 | -
Phosphatidylglycerol phosphate phosphatase (n-C16:1) | H2O + Phosphatidylglycerophosphate (dihexadec-9-enoyl, n-C16:1) → Phosphatidylglycerol (dihexadec-9-enoyl, n-C16:1) + Phosphate | cytosol | 3.1.3.27 | WP_078751139.1 | -
Phosphatidylserine syntase (n-C16:1) | CDP-1,2-dihexadec-9-enoylglycerol + L-Serine → CMP + H+ + Phosphatidylserine (dihexadec-9-enoyl, n-C16:1) | cytosol | 2.7.8.8 | WP_078754555.1 | -
Phosphatidylserine decarboxylase (n-C16:1) | H+ + Phosphatidylserine (dihexadec-9-enoyl, n-C16:1) → CO2 + Phosphatidylethanolamine (dihexadec-9enoyl, n-C16:1) | cytosol | 4.1.1.65 | WP_078752803.1 | -
Acylphosphatase (C16:1) | H2O + Hexadecanoyl-phosphate (n-C16:1) → 2 H+ + Hexadecenoate (n-C16:1) + Phosphate | cytosol | - | WP_078752068.1 | -
2-acyl-glycerophospho-ethanolamine acyltransferase (n-C16:1) | 2-Acyl-sn-glycero-3-phosphoethanolamine (n-C16:1) + ATP + Hexadecenoate (n-C16:1) → AMP + Phosphatidylethanolamine (dihexadec-9enoyl, n-C16:1) + Diphosphate | cytosol | - | WP_078752720.1 | -
2-acyl-glycerophospho-glycerol acyltransferase (n-C16:1) | 2-Acyl-sn-glycero-3-phosphoglycerol (n-C16:1) + ATP + Hexadecenoate (n-C16:1) → AMP + Phosphatidylglycerol (dihexadec-9-enoyl, n-C16:1) + Diphosphate | cytosol | - | WP_078752720.1 | -
Acyl-(acyl carrier protein):phosphate acyltransferase (C18:0) | H+ + Octadecanoyl-ACP (n-C18:0ACP) + Phosphate → Acyl carrier protein + Octadecanoyl-phosphate (n-C18:0) | cytosol | - | WP_007467184.1 and WP_078753564.1 | -
Acyl-phosphate:glycerol-3-phosphate acyltransferase (C18:0) | Glycerol 3-phosphate + Octadecanoyl-phosphate (n-C18:0) → 1-octadecanoyl-sn-glycerol 3-phosphate + H+ + Phosphate | cytosol | - | WP_078752507.1 | -
1-octadecanoyl-sn-glycerol 3-phosphate O-acyltransferase (n-C18:0) | 1-octadecanoyl-sn-glycerol 3-phosphate + Octadecanoyl-ACP (n-C18:0ACP) → Acyl carrier protein + 1,2-dioctadecanoyl-sn-glycerol 3-phosphate | cytosol | 2.3.1.51 | WP_078752528.1 | -
CDP-diacylglycerol synthetase (n-C18:0) | CTP + H+ + 1,2-dioctadecanoyl-sn-glycerol 3-phosphate → CDP-1,2-dioctadecanoylglycerol + Diphosphate | cytosol | 2.7.7.41 | WP_078751755.1 | -
Phosphatidylglycerol synthase (n-C18:0) | CDP-1,2-dioctadecanoylglycerol + Glycerol 3-phosphate → CMP + H+ + Phosphatidylglycerophosphate (dioctadecanoyl, n-C18:0) | cytosol | 2.7.8.5 | WP_078753085.1 | -
Phosphatidylglycerol phosphate phosphatase (n-C18:0) | H2O + Phosphatidylglycerophosphate (dioctadecanoyl, n-C18:0) → Phosphatidylglycerol (dioctadecanoyl, n-C18:0) + Phosphate | cytosol | 3.1.3.27 | WP_078751139.1 | -
Phosphatidylserine syntase (n-C18:0) | CDP-1,2-dioctadecanoylglycerol + L-Serine → CMP + H+ + Phosphatidylserine (dioctadecanoyl, n-C18:0) | cytosol | 2.7.8.8 | WP_078754555.1 | -
Phosphatidylserine decarboxylase (n-C18:0) | H+ + Phosphatidylserine (dioctadecanoyl, n-C18:0) → CO2 + Phosphatidylethanolamine (dioctadecanoyl, n-C18:0) | cytosol | 4.1.1.65 | WP_078752803.1 | -
Phosphatidate phosphatase (n-C18:0) | H2O + 1,2-dioctadecanoyl-sn-glycerol 3-phosphate → 1,2-Diacyl-sn-glycerol (dioctadecanoyl, n-C18:0) + Phosphate | cytosol | - | - | -
Diacylglycerol kinase (n-C18:0) | 1,2-Diacyl-sn-glycerol (dioctadecanoyl, n-C18:0) + ATP → ADP + H+ + 1,2-dioctadecanoyl-sn-glycerol 3-phosphate | cytosol | - | WP_078753324.1 | -
Acylphosphatase (C18:0) | H2O + Octadecanoyl-phosphate (n-C18:0) → 2 H+ + Octadecanoate (n-C18:0) + Phosphate | cytosol | - | WP_078752068.1 | -
2-acyl-glycerophospho-ethanolamine acyltransferase (n-C18:0) | 2-Acyl-sn-glycero-3-phosphoethanolamine (n-C18:0) + ATP + Octadecanoate (n-C18:0) → AMP + Phosphatidylethanolamine (dioctadecanoyl, n-C18:0) + Diphosphate | cytosol | 2.3.1.40 | WP_078752720.1 | -
2-acyl-glycerophospho-glycerol acyltransferase (n-C18:0) | 2-Acyl-sn-glycero-3-phosphoglycerol (n-C18:0) + ATP + Octadecanoate (n-C18:0) → AMP + Phosphatidylglycerol (dioctadecanoyl, n-C18:0) + Diphosphate | cytosol | - | WP_078752720.1 | -
Acyl-(acyl carrier protein):phosphate acyltransferase (C18:1) | H+ + Cis-octadec-11-enoyl-[acyl-carrier protein] (n-C18:1) + Phosphate → Acyl carrier protein + Octadecanoyl-phosphate (n-C18:1) | cytosol | - | WP_007467184.1 and WP_078753564.1 | -
Acyl-phosphate:glycerol-3-phosphate acyltransferase (C18:1) | Glycerol 3-phosphate + Octadecanoyl-phosphate (n-C18:1) → 1-octadec-11-enoyl-sn-glycerol 3-phosphate + H+ + Phosphate | cytosol | - | WP_078752507.1 | -
1-octadec-7-enoyl-sn-glycerol 3-phosphate O-acyltransferase (n-C18:1) | 1-octadec-11-enoyl-sn-glycerol 3-phosphate + Cis-octadec-11-enoyl-[acyl-carrier protein] (n-C18:1) → Acyl carrier protein + 1,2-dioctadec-11-enoyl-sn-glycerol 3-phosphate | cytosol | 2.3.1.51 | WP_078752528.1 | -
CDP-diacylglycerol synthetase (n-C18:1) | CTP + H+ + 1,2-dioctadec-11-enoyl-sn-glycerol 3-phosphate → CDP-1,2-dioctadec-11-enoylglycerol + Diphosphate | cytosol | 2.7.7.41 | WP_078751755.1 | -
Phosphatidylglycerol synthase (n-C18:1) | CDP-1,2-dioctadec-11-enoylglycerol + Glycerol 3-phosphate → CMP + H+ + Phosphatidylglycerophosphate (dioctadec-11-enoyl, n-C18:1) | cytosol | 2.7.8.5 | WP_078753085.1 | -
Phosphatidylglycerol phosphate phosphatase (n-C18:1) | H2O + Phosphatidylglycerophosphate (dioctadec-11-enoyl, n-C18:1) → Phosphatidylglycerol (dioctadec-11-enoyl, n-C18:1) + Phosphate | cytosol | 3.1.3.27 | WP_078751139.1 | -
Phosphatidylserine syntase (n-C18:1) | CDP-1,2-dioctadec-11-enoylglycerol + L-Serine → CMP + H+ + Phosphatidylserine (dioctadec-11-enoyl, n-C18:1) | cytosol | 2.7.8.8 | WP_078754555.1 | -
Phosphatidylserine decarboxylase (n-C18:1) | H+ + Phosphatidylserine (dioctadec-11-enoyl, n-C18:1) → CO2 + Phosphatidylethanolamine (dioctadec-11-enoyl, n-C18:1) | cytosol | 4.1.1.65 | WP_078752803.1 | -
Acylphosphatase (C18:1) | H2O + Octadecanoyl-phosphate (n-C18:1) → 2 H+ + Octadecenoate (n-C18:1) + Phosphate | cytosol | - | WP_078752068.1 | -
2-acyl-glycerophospho-ethanolamine acyltransferase (n-C18:1) | 2-Acyl-sn-glycero-3-phosphoethanolamine (n-C18:1) + ATP + Octadecenoate (n-C18:1) → AMP + Phosphatidylethanolamine (dioctadec-11-enoyl, n-C18:1) + Diphosphate | cytosol | - | WP_078752720.1 | -
2-acyl-glycerophospho-glycerol acyltransferase (n-C18:1) | 2-Acyl-sn-glycero-3-phosphoglycerol (n-C18:1) + ATP + Octadecenoate (n-C18:1) → AMP + Phosphatidylglycerol (dioctadec-11-enoyl, n-C18:1) + Diphosphate | cytosol | - | WP_078752720.1 | -
Diacylglycerol kinase (n-C16:0) | 1,2-Diacyl-sn-glycerol (dihexadecanoyl, n-C16:0) + ATP → ADP + H+ + 1,2-dihexadecanoyl-sn-glycerol 3-phosphate | cytosol | 2.7.1.107 | WP_078753324.1 | -
Diacylglycerol kinase (n-C18:1) | 1,2-Diacyl-sn-glycerol (dioctadec-11-enoyl, n-C18:1) + ATP → ADP + H+ + 1,2-dioctadec-11-enoyl-sn-glycerol 3-phosphate | cytosol | - | WP_078753324.1 | -
Glycerol-3-phosphate dehydrogenase (NADP) | Dihydroxyacetone phosphate + H+ + NADPH → Glycerol 3-phosphate + NADP+ | cytosol | 1.1.1.94 | WP_078751537.1 | -
Glycerol-3-phosphate acyltransferase (C12:0) | Dodecanoyl-ACP (n-C12:0ACP) + Glycerol 3-phosphate → 1-dodecanoyl-sn-glycerol 3-phosphate + Acyl carrier protein | cytosol | 2.3.1.15 | WP_078752091.1 or (WP_007467184.1 and WP_078752091.1) | -
Glycerol-3-phosphate acyltransferase (C14:0) | Glycerol 3-phosphate + Myristoyl-ACP (n-C14:0ACP) → 1-tetradecanoyl-sn-glycerol 3-phosphate + Acyl carrier protein | cytosol | 2.3.1.15 | WP_078752091.1 or (WP_007467184.1 and WP_078752091.1) | -
Glycerol-3-phosphate acyltransferase (C14:1) | Glycerol 3-phosphate + Cis-tetradec-7-enoyl-[acyl-carrier protein] (n-C14:1) → 1-tetradec-7-enoyl-sn-glycerol 3-phosphate + Acyl carrier protein | cytosol | 2.3.1.15 | WP_078752091.1 or (WP_007467184.1 and WP_078752091.1) | -
Glycerol-3-phosphate acyltransferase (C16:0) | Glycerol 3-phosphate + Palmitoyl-ACP (n-C16:0ACP) → 1-hexadecanoyl-sn-glycerol 3-phosphate + Acyl carrier protein | cytosol | 2.3.1.15 | WP_078752091.1 or (WP_007467184.1 and WP_078752091.1) | -
Glycerol-3-phosphate acyltransferase (C16:1) | Glycerol 3-phosphate + Cis-hexadec-9-enoyl-[acyl-carrier protein] (n-C16:1) → 1-hexadec-9-enoyl-sn-glycerol 3-phosphate + Acyl carrier protein | cytosol | 2.3.1.15 | WP_078752091.1 or (WP_007467184.1 and WP_078752091.1) | -
Glycerol-3-phosphate acyltransferase (C18:0) | Glycerol 3-phosphate + Octadecanoyl-ACP (n-C18:0ACP) → 1-octadecanoyl-sn-glycerol 3-phosphate + Acyl carrier protein | cytosol | 2.3.1.15 | WP_078752091.1 or (WP_007467184.1 and WP_078752091.1) | -
Glycerol-3-phosphate acyltransferase (C18:1) | Glycerol 3-phosphate + Cis-octadec-11-enoyl-[acyl-carrier protein] (n-C18:1) → 1-octadec-11-enoyl-sn-glycerol 3-phosphate + Acyl carrier protein | cytosol | 2.3.1.15 | WP_078752091.1 or (WP_007467184.1 and WP_078752091.1) | -
Glycerophosphodiester phosphodiesterase (Glycerophosphocholine) | Sn-Glycero-3-phosphocholine + H2O → Choline + Glycerol 3-phosphate + H+ | cytosol | 3.1.4.46 | WP_078752748.1 | -
Glycerophosphodiester phosphodiesterase (Glycerophosphoserine) | Glycerophosphoserine + H2O → Glycerol 3-phosphate + H+ + L-Serine | cytosol | 3.1.4.46 | WP_078752748.1 | -
Glycerophosphodiester phosphodiesterase (Glycerophosphoinositol) | Sn-Glycero-3-phospho-1-inositol + H2O → Glycerol 3-phosphate + H+ + Myo-Inositol | periplasm | 3.1.4.44 | - | -
Lysophospholipase L2 (2-acylglycerophosphotidate, n-C12:0) | 2-dodecanoyl-sn-glycerol 3-phosphate + H2O → Dodecanoate (n-C12:0) + Glycerol 3-phosphate + 2 H+ | cytosol | 3.1.1.5 | WP_078754183.1 | -
Lysophospholipase L2 (2-acylglycerophosphotidate, n-C14:0) | 2-tetradecanoyl-sn-glycerol 3-phosphate + H2O → Glycerol 3-phosphate + 2 H+ + Tetradecanoate (n-C14:0) | cytosol | 3.1.1.5 | WP_078754183.1 | -
Lysophospholipase L2 (2-acylglycerophosphotidate, n-C14:1) | 2-tetradec-7-enoyl-sn-glycerol 3-phosphate + H2O → Glycerol 3-phosphate + 2 H+ + Tetradecenoate (n-C14:1) | cytosol | 3.1.1.5 | WP_078754183.1 | -
Lysophospholipase L2 (2-acylglycerophosphotidate, n-C16:0) | 2-hexadecanoyl-sn-glycerol 3-phosphate + H2O → Glycerol 3-phosphate + 2 H+ + Hexadecanoate (n-C16:0) | cytosol | 3.1.1.5 | WP_078754183.1 | -
Lysophospholipase L2 (2-acylglycerophosphotidate, n-C16:1) | 2-hexadec-9-enoyl-sn-glycerol 3-phosphate + H2O → Glycerol 3-phosphate + 2 H+ + Hexadecenoate (n-C16:1) | cytosol | - | WP_078754183.1 | -
Lysophospholipase L2 (2-acylglycerophosphotidate, n-C18:0) | 2-octadecanoyl-sn-glycerol 3-phosphate + H2O → Glycerol 3-phosphate + 2 H+ + Octadecanoate (n-C18:0) | cytosol | 3.1.1.5 | WP_078754183.1 | -
Lysophospholipase L2 (2-acylglycerophosphotidate, n-C18:1) | 2-octadec-11-enoyl-sn-glycerol 3-phosphate + H2O → Glycerol 3-phosphate + 2 H+ + Octadecenoate (n-C18:1) | cytosol | - | WP_078754183.1 | -
Lysophospholipase L2 (2-acylglycerophosphoethanolamine, n-C12:0) | 2-Acyl-sn-glycero-3-phosphoethanolamine (n-C12:0) + H2O → Dodecanoate (n-C12:0) + Sn-Glycero-3-phosphoethanolamine + H+ | cytosol | - | WP_078754183.1 | -

Subsystem: Glycerophospholipid metabolism